Organism: Durio zibethinus
Source: MapMan bin assignment (PLAZA 5.0)

Peroxisomal long-chain acyl-CoA synthetase (2):
Duzib212G0052, Duzib106G0836

Core beta-oxidation (17):
Duzib052G0125 Duzib052G0179 Duzib093G0744 Duzib106G0050 Duzib138G1175 Duzib151G0020 Duzib168G0744 Duzib168G0748 Duzib187G0435 Duzib187G0805 Duzib211G0250 Duzib211G0275 Duzib212G0370 Duzib212G0965 Duzib248G0800 Duzib264G0741 Duzib268G0506

Alternative beta-oxidation (3):
Duzib212G0051, Duzib116G0262, Duzib093G0813

Alpha-oxidation (1):
Duzib264G0895

Auxiliary activities (8):
Duzib106G2011, Duzib114G0501, Duzib132G1003, Duzib151G0476, Duzib248G1132, Duzib248G1596, Duzib248G1635, Duzib268G0350

Glyoxylate cycle (14):
Duzib264G0178 Duzib147G1628 Duzib268G0418 Duzib132G0392 Duzib248G0012 Duzib212G0962 Duzib251G0603 Duzib251G0814 Duzib268G1284 Duzib147G0386 Duzib213G0011 Duzib205G1411 Duzib147G0865 Duzib151G1031

MapMan bin: Lipid metabolism > lipid degradation > fatty acid degradation
Identifier: 5.7.3
Parent bin: Lipid metabolism > lipid degradation
Child terms with annotated genes: Lipid metabolism > lipid degradation > fatty acid degradation > peroxisomal long-chain acyl-CoA synthetase (LACS6/7) (2); Lipid metabolism > lipid degradation > fatty acid degradation > core beta-oxidation (17); Lipid metabolism > lipid degradation > fatty acid degradation > alternative beta-oxidation (3); Lipid metabolism > lipid degradation > fatty acid degradation > alpha-oxidation (1); Lipid metabolism > lipid degradation > fatty acid degradation > auxiliary degradation activities (8); Lipid metabolism > lipid degradation > fatty acid degradation > glyoxylate cycle (14)
